# Nutrient uptake > nitrogen assimilation

Organism: Asparagus officinalis
Source: MapMan bin assignment (PLAZA 5.0)

Nutrient uptake > nitrogen assimilation > systemic nitrogen signalling (3):
evm.TU.AsparagusV1_03.406.V1.1, evm.TU.AsparagusV1_05.1024.V1.1, evm.TU.AsparagusV1_03.1915.V1.1

Nutrient uptake > nitrogen assimilation > nitrate uptake system (5):
- evm.TU.AsparagusV1_09.1117.V1.1
- evm.TU.AsparagusV1_01.2950.V1.1
- evm.TU.AsparagusV1_07.1849.V1.1
- evm.TU.AsparagusV1_02.382.V1.1
- evm.TU.AsparagusV1_07.1848.V1.1

Nutrient uptake > nitrogen assimilation > ammonium assimilation (6):
- evm.TU.AsparagusV1_07.876.V1.1
- evm.TU.AsparagusV1_05.2833.V1.1
- evm.TU.AsparagusV1_08.2858.V1.1
- evm.TU.AsparagusV1_01.987.V1.1
- evm.TU.AsparagusV1_06.1529.V1.1
- evm.TU.AsparagusV1_07.1677.V1.1

Nutrient uptake > nitrogen assimilation > glutamate deamination (3):
evm.TU.AsparagusV1_01.310.V1.1 evm.TU.AsparagusV1_03.502.V1.1 evm.TU.AsparagusV1_10.819.V1.1

Nutrient uptake > nitrogen assimilation > aspartate aminotransferase (4):
evm.TU.AsparagusV1_08.798.V1.1 evm.TU.AsparagusV1_08.787.V1.1 evm.TU.AsparagusV1_01.447.V1.1 evm.TU.AsparagusV1_05.1874.V1.1

Identifier: 25.1
Parent bin: Nutrient uptake
Child terms with annotated genes: Nutrient uptake > nitrogen assimilation > systemic nitrogen signalling (3); Nutrient uptake > nitrogen assimilation > nitrate uptake system (5); Nutrient uptake > nitrogen assimilation > ammonium assimilation (6); Nutrient uptake > nitrogen assimilation > glutamate deamination (3); Nutrient uptake > nitrogen assimilation > aspartate aminotransferase (4)
